One subsystem of EMBL GEMs Rhodospira trueperi ATCC 700224, a genome-scale metabolic model of Rhodospira trueperi ATCC 700224: 4 reactions and 5 genes.
The model file names no subsystems; reactions are grouped by the subsystem or pathway that their identifiers have in BiGG, VMH, KEGG or MetaCyc, so a group may be only a fragment of its pathway.

reaction | equation | compartment | EC | gene rule | PMID
Arginase | L-Arginine + H2O → Urea + L Ornithine | cytosol | 3.5.3.1 | WP_092781834.1 | -
Ornithine carbamoyltransferase | Carbamoyl phosphate + L Ornithine ⇌ L-Citrulline + H+ + Phosphate | cytosol | 2.1.3.3 | WP_092785904.1 | -
Imidazoleglycerol phosphate dehydratase | D-erythro-1-(Imidazol-4-yl)glycerol 3-phosphate + H+ → H2O + 3-(Imidazol-4-yl)-2-oxopropyl phosphate | cytosol | 4.2.1.19 | WP_092783843.1 | -
Histidinol phosphate transaminase | L-Glutamate + 3-(Imidazol-4-yl)-2-oxopropyl phosphate → 2-Oxoglutarate + H+ + L-Histidinol phosphate | cytosol | 2.6.1.9 | WP_092784462.1 or WP_092786801.1 | -

Subsystem: Amino acids and related molecules